Organism: Ananas comosus
Source: MapMan bin assignment (PLAZA 5.0)

Genes assigned to this bin (1):
- LOC109709673 (uncharacterized LOC109709673)

MapMan bin: Cellular respiration > oxidative phosphorylation > NADH dehydrogenase complex > non-core modules > alpha subcomplex > component NDUFA7
Identifier: 2.4.1.4.1.6
Parent bin: Cellular respiration > oxidative phosphorylation > NADH dehydrogenase complex > non-core modules > alpha subcomplex
